Selenocysteinyl-tRNA(Sec) biosynthesis in Mycobacterium palustre

Class: Aminoacyl-tRNA biosynthesis. Proteins placed by automatic annotation (unreviewed entries).

Sub-pathway: L-seryl-tRNA(Sec) from L-serine and tRNA(Sec)
Step 1 of 1: serine--tRNA ligase (EC 6.1.1.11). Genes: serS (AWC19_23115, A0A1X1YXY1)
  tRNA(Ser) + L-serine + ATP = L-seryl-tRNA(Ser) + AMP + diphosphate + H(+) [RHEA:12292]
  tRNA(Sec) + L-serine + ATP = L-seryl-tRNA(Sec) + AMP + diphosphate + H(+) [RHEA:42580]

Sub-pathway: selenocysteinyl-tRNA(Sec) from L-seryl-tRNA(Sec) (bacterial route)
Step 1 of 1: L-seryl-tRNA(Sec) selenium transferase (EC 2.9.1.1). Genes: selA (AWC19_25895, A0A1X1ZXZ0)
  L-seryl-tRNA(Sec) + selenophosphate + H(+) = L-selenocysteinyl-tRNA(Sec) + phosphate [RHEA:22728]
